Tricarboxylic acid cycle in Sulfurovum riftiae

Class: Carbohydrate metabolism. Proteins placed by automatic annotation (unreviewed entries).

Sub-pathway: (S)-malate from fumarate
Step 1 of 1: fumarate hydratase (EC 4.2.1.2). Genes: fumC (AS592_06530, A0A151CG03)
  (S)-malate = fumarate + H2O [RHEA:12460]

Sub-pathway: oxaloacetate from (S)-malate (quinone route)
Step 1 of 1: malate dehydrogenase (quinone) (EC 1.1.5.4). Genes: AS592_03700 (A0A151CHV5)
  (S)-malate + a quinone = a quinol + oxaloacetate [RHEA:46012]

Sub-pathway: isocitrate from oxaloacetate
Step 1 of 2: citrate synthase (unknown stereospecificity) (EC 2.3.3.16); citrate (Si)-synthase (EC 2.3.3.1). Genes: AS592_00770 (A0A151CED0)
  oxaloacetate + acetyl-CoA + H2O = citrate + CoA + H(+) [RHEA:16845]
Step 2 of 2: aconitate hydratase (EC 4.2.1.3); 2-methylisocitrate dehydratase (EC 4.2.1.99). Genes: AS592_11105 (A0A151CK47)
  citrate = D-threo-isocitrate [RHEA:10336]
  (2S,3R)-3-hydroxybutane-1,2,3-tricarboxylate = 2-methyl-cis-aconitate + H2O [RHEA:17941]

Sub-pathway: succinate from succinyl-CoA (ligase route)
Step 1 of 1: succinate--CoA ligase (ADP-forming) (EC 6.2.1.5); succinate--CoA ligase (GDP-forming) (EC 6.2.1.4). Genes: sucD (AS592_06540, A0A151CFZ9), sucC (AS592_06535, A0A151CG47)
  succinate + ATP + CoA = succinyl-CoA + ADP + phosphate [RHEA:17661]
  GTP + succinate + CoA = succinyl-CoA + GDP + phosphate [RHEA:22120]

Not placed at a step:
Other members. Genes: AS592_02490 (A0A151CHP7)
